Synthesis of IP3 and IP4 in the cytosol

Organism: Bos taurus
Source: Reactome R-BTA-1855204; GO: inositol phosphate metabolic process (GO:0043647)

Inferred computationally, by protein orthology, from the curated human pathway; names of forms and residue numbers follow that pathway's proteins.

PMID: 20414202, 11331907

Parent pathway: Inositol phosphate metabolism

Steps in order:

Step 1: PL(C)D4:3xCa2+ hydrolse PI(4,5)P2 to I(1,4,5)P3 and DAG at the ER membrane
Equation: H2O [cytosol] + PIP2 [endoplasmic reticulum membrane] → DAG [endoplasmic reticulum membrane] + IP3 [cytosol] + H+ [cytosol]
Enzyme or catalyst: PL(C)D4:3xCa2+ [endoplasmic reticulum membrane], phosphatidylinositol-4,5-bisphosphate phospholipase C activity (EC 3.1.4.11)
Where:
  PIP2 = 1-phosphatidyl-1D-myo-inositol 4,5-bisphosphate(5-)
  DAG = 1,2-diacyl-sn-glycerol
  IP3 = 1D-myo-inositol 1,4,5-trisphosphate(6-)
  PL(C)D4:3xCa2+ = any of PLCD4:3xCa2+, PLD4:Ca2+
  PLCD4:3xCa2+ = complex of F1MKT3, 3 Ca2+
  PLD4:Ca2+ = complex of PLD4(1-506) homologue A0A3Q1LJY0, 3 Ca2+
PMID: 15037625, 15140260
Followed by: step 4
Leads on, in another pathway, to: I(1,4,5)P3 transports from the cytosol to the nucleus (in IP3 and IP4 transport between cytosol and nucleus); I(1,4,5)P3 is dephosphorylated to I(1,4)P2 by INPP5(4) in the cytosol (in Synthesis of IP2, IP, and Ins in the cytosol); I(1,4,5)P3 is dephosphorylated to I(1,4)P2 by INPP5A/B at the plasma membrane (in Synthesis of IP2, IP, and Ins in the cytosol)

Step 2: PI(4,5)P2 is hydrolysed to I(1,4,5)P3 and DAG by cytosolic PLC[2] at the plasma membrane
Equation: H2O [cytosol] + PIP2 [plasma membrane] → DAG [plasma membrane] + IP3 [cytosol] + H+ [cytosol]
Enzyme or catalyst: PLCbz [cytosol], phosphatidylinositol-4,5-bisphosphate phospholipase C activity (EC 3.1.4.11)
Where:
  PLCbz = any of PLCB1:Ca2+, PLCB2:Ca2+, PLCB4:Ca2+, PLCZ1:Ca2+
  PLCB1:Ca2+ = complex of PLCB1, Ca2+
  PLCB2:Ca2+ = complex of A0A3Q1LVV4, Ca2+
  PLCB4:Ca2+ = complex of PLCB4, Ca2+
  PLCZ1:Ca2+ = complex of Ca2+, PLCZ1
PMID: 8454637, 8530101, 1644792, 11118617, 15579586, 8407970, 1333955, 15790568
Follows, from another pathway: PTEN dephosphorylates PIP3 (in Negative regulation of the PI3K/AKT network); PI4P is phosphorylated to PI(4,5)P2 by PIP5K1A-C at the plasma membrane (in PI5P, PP2A and IER3 Regulate PI3K/AKT Signaling); PI5P is phosphorylated to PI(4,5)P2 by PIP4K2 dimers at the plasma membrane (in PI5P, PP2A and IER3 Regulate PI3K/AKT Signaling)
Followed by: step 4
Leads on, in another pathway, to: I(1,4,5)P3 transports from the cytosol to the nucleus (in IP3 and IP4 transport between cytosol and nucleus); I(1,4,5)P3 is dephosphorylated to I(1,4)P2 by INPP5(4) in the cytosol (in Synthesis of IP2, IP, and Ins in the cytosol); I(1,4,5)P3 is dephosphorylated to I(1,4)P2 by INPP5A/B at the plasma membrane (in Synthesis of IP2, IP, and Ins in the cytosol); DAG stimulates protein kinase C-delta (in DAG and IP3 signaling)

Step 3: PI(4,5)P2 is hydrolysed to I(1,4,5)P3 and DAG by tethered PLC[1] at the plasma membrane
Equation: H2O [cytosol] + PIP2 [plasma membrane] → DAG [plasma membrane] + IP3 [cytosol] + H+ [cytosol]
Enzyme or catalyst: PLCdegh [plasma membrane], phosphatidylinositol-4,5-bisphosphate phospholipase C activity (EC 3.1.4.11)
Where:
  PLCdegh = any of PLCD1:Ca2+, PLCE1:Ca2+, PLCD3:Ca2+, PLCG1:Ca2+, PLCG2:Ca2+, PLCH1:Ca2+, PLCH2:Ca2+
  PLCD1:Ca2+ = complex of 3 Ca2+, PLCD1
  PLCE1:Ca2+ = complex of Ca2+, PLCE1
  PLCD3:Ca2+ = complex of 3 Ca2+, PLCD3
  PLCG1:Ca2+ = complex of F1MYF9, Ca2+
  PLCG2:Ca2+ = complex of Ca2+, PLCG2
  PLCH1:Ca2+ = complex of Ca2+, PLCH1
  PLCH2:Ca2+ = complex of Ca2+, A0A3Q1M8P8
PMID: 11022047, 2550068, 15702972, 9360711, 7890667, 19179337, 11022048, 16107206, 2841328
Follows, from another pathway: PTEN dephosphorylates PIP3 (in Negative regulation of the PI3K/AKT network); PI4P is phosphorylated to PI(4,5)P2 by PIP5K1A-C at the plasma membrane (in PI5P, PP2A and IER3 Regulate PI3K/AKT Signaling); PI5P is phosphorylated to PI(4,5)P2 by PIP4K2 dimers at the plasma membrane (in PI5P, PP2A and IER3 Regulate PI3K/AKT Signaling)
Followed by: step 4
Leads on, in another pathway, to: I(1,4,5)P3 transports from the cytosol to the nucleus (in IP3 and IP4 transport between cytosol and nucleus); I(1,4,5)P3 is dephosphorylated to I(1,4)P2 by INPP5(4) in the cytosol (in Synthesis of IP2, IP, and Ins in the cytosol); I(1,4,5)P3 is dephosphorylated to I(1,4)P2 by INPP5A/B at the plasma membrane (in Synthesis of IP2, IP, and Ins in the cytosol); DAG stimulates protein kinase C-delta (in DAG and IP3 signaling)

Step 4: I(1,4,5)P3 is phosphorylated to I(1,3,4,5)P4 by ITPKA/B/C in the cytosol
Equation: ATP + IP3 → ADP + I(1,3,4,5)P4 + H+
Location: cytosol
Enzyme or catalyst: active ITPKA/B/C, inositol-1,4,5-trisphosphate 3-kinase activity (active unit: ITPKA/B/C) (EC 2.7.1.127)
Where:
  I(1,3,4,5)P4 = 1D-myo-inositol 1,3,4,5-tetrakisphosphate(8-)
  active ITPKA/B/C = any of ITPKA:Ca2+:CALM1, ITPKB:Ca2+:CALM1, ITPKC:Ca2+:CALM1
  ITPKA:Ca2+:CALM1 = complex of ITPKA, 4 Ca2+, A0A3Q1MR28
  ITPKB:Ca2+:CALM1 = complex of ITPKB, 4 Ca2+, A0A3Q1MR28
  ITPKC:Ca2+:CALM1 = complex of ITPKC, 4 Ca2+, A0A3Q1MR28
PMID: 12747803
Followed by: step 12, step 6, step 5
Leads on, in another pathway, to: I(1,3,4,5)P4 transports from the cytosol to the nucleus (in IP3 and IP4 transport between cytosol and nucleus)

Step 5: I(1,3,4,5)P4 is dephosphorylated to I(1,3,4)P3 by INPP5[3]/ITPK1 in the cytosol
Equation: H2O + I(1,3,4,5)P4 → I(1,3,4)P3 + Pi
Location: cytosol
Enzyme or catalyst: INPP5(3)/ITPK1, inositol-1,3,4,5-tetrakisphosphate 5-phosphatase activity (EC 3.1.3.56)
Where:
  I(1,3,4)P3 = 1D-myo-inositol 1,3,4-trisphosphate(6-)
  INPP5(3)/ITPK1 = any of OCRL, A0A3Q1LJT8, INPPL1, INPP5J, A0A3Q1MD64, ITPK1:Mg2+
  ITPK1:Mg2+ = complex of ITPK1, 2 Mg2+
PMID: 8723348, 7761412, 9430698, 11909533, 10593988, 15316017, 12223481, 15474001, 8769125
Followed by: step 7, step 11
Leads on, in another pathway, to: I(1,3,4)P3 is dephosphorylated to I(1,3)P2 by INPP4A/B in the cytosol (in Synthesis of IP2, IP, and Ins in the cytosol); I(1,3,4)P3 is dephosphorylated to I(3,4)P2 by INPP1 in the cytosol (in Synthesis of IP2, IP, and Ins in the cytosol)

Step 6: I(1,3,4,5)P4 is dephosphorylated to I(1,3,4)P3 by INPP5B at the plasma membrane
Equation: H2O + I(1,3,4,5)P4 → I(1,3,4)P3 + Pi
Location: cytosol
Enzyme or catalyst: Inositol polyphosphate 5-phosphatase [plasma membrane], inositol-1,3,4,5-tetrakisphosphate 5-phosphatase activity (EC 3.1.3.56)
Where:
  Inositol polyphosphate 5-phosphatase = any of INPP5B(1-990), OCRL
PMID: 1718960, 7721860, 15474001
Followed by: step 7, step 11
Leads on, in another pathway, to: I(1,3,4)P3 is dephosphorylated to I(1,3)P2 by INPP4A/B in the cytosol (in Synthesis of IP2, IP, and Ins in the cytosol); I(1,3,4)P3 is dephosphorylated to I(3,4)P2 by INPP1 in the cytosol (in Synthesis of IP2, IP, and Ins in the cytosol)

Step 7: I(1,3,4)P3 is phosphorylated to I(1,3,4,6)P4 by ITPK1 in the cytosol
Equation: I(1,3,4)P3 + ATP → ADP + I(1,3,4,6)P4 + H+
Location: cytosol
Enzyme or catalyst: ITPK1:Mg2+, inositol-1,3,4-trisphosphate 6-kinase activity (EC 2.7.1.159)
Where:
  I(1,3,4,6)P4 = myo-inositol 1,3,4,6-tetrakisphosphate(8-)
PMID: 8662638, 11042108
Followed by: step 8, step 10
Leads on, in another pathway, to: I(1,3,4,6)P4 transports from the cytosol to the nucleus (in IP3 and IP4 transport between cytosol and nucleus)

Step 8: I(1,3,4,6)P4 is dephosphorylated to I(3,4,6)P3 by ITPK1 in the cytosol
Equation: H2O + I(1,3,4,6)P4 → Pi + I(3,4,6)P3
Location: cytosol
Enzyme or catalyst: ITPK1:Mg2+, inositol-1,3,4,6-tetrakisphosphate 1-phosphatase activity (EC 3.1.3)
Where:
  I(3,4,6)P3 = 1D-myo-inositol 3,4,6-trisphosphate(6-)
PMID: 11909533
Followed by: step 9

Step 9: I(3,4,6)P3 is phosphorylated to I(1,3,4,6)P4 by ITPK1 in the cytosol
Equation: I(3,4,6)P3 + ATP → ADP + I(1,3,4,6)P4 + H+
Location: cytosol
Enzyme or catalyst: ITPK1:Mg2+, inositol-3,4,6-trisphosphate 1-kinase activity (EC 2.7.1)
PMID: 11909533
Followed by: step 8, step 10
Leads on, in another pathway, to: I(1,3,4,6)P4 transports from the cytosol to the nucleus (in IP3 and IP4 transport between cytosol and nucleus)

Step 10: I(1,3,4,6)P4 is dephosphorylated to I(1,3,4)P3 by ITPK1 in the cytosol
Equation: H2O + I(1,3,4,6)P4 → I(1,3,4)P3 + Pi
Location: cytosol
Enzyme or catalyst: ITPK1:Mg2+, inositol-1,3,4,6-tetrakisphosphate 6-phosphatase activity (EC 3.1.3)
PMID: 11909533
Followed by: step 7, step 11
Leads on, in another pathway, to: I(1,3,4)P3 is dephosphorylated to I(1,3)P2 by INPP4A/B in the cytosol (in Synthesis of IP2, IP, and Ins in the cytosol); I(1,3,4)P3 is dephosphorylated to I(3,4)P2 by INPP1 in the cytosol (in Synthesis of IP2, IP, and Ins in the cytosol)

Step 11: I(1,3,4)P3 is phosphorylated to I(1,3,4,5)P4 by ITPK1 in the cytosol
Equation: I(1,3,4)P3 + ATP → ADP + I(1,3,4,5)P4 + H+
Location: cytosol
Enzyme or catalyst: ITPK1:Mg2+, inositol-1,3,4-trisphosphate 5-kinase activity (EC 2.7.1.159)
PMID: 8662638
Followed by: step 12, step 6, step 5
Leads on, in another pathway, to: I(1,3,4,5)P4 transports from the cytosol to the nucleus (in IP3 and IP4 transport between cytosol and nucleus)

Step 12: I(1,3,4,5)P4 is dephosphorylated to I(1,4,5)P3 by PTEN in the cytosol
Equation: H2O + I(1,3,4,5)P4 → Pi + IP3
Location: cytosol
Enzyme or catalyst: PTEN:Mg2+, inositol-1,3,4,5-tetrakisphosphate 3-phosphatase activity
Where:
  PTEN:Mg2+ = complex of PTEN, Mg2+
PMID: 9593664, 10866302
Followed by: step 4
Leads on, in another pathway, to: I(1,4,5)P3 transports from the cytosol to the nucleus (in IP3 and IP4 transport between cytosol and nucleus); I(1,4,5)P3 is dephosphorylated to I(1,4)P2 by INPP5(4) in the cytosol (in Synthesis of IP2, IP, and Ins in the cytosol); I(1,4,5)P3 is dephosphorylated to I(1,4)P2 by INPP5A/B at the plasma membrane (in Synthesis of IP2, IP, and Ins in the cytosol)

Genes (25): A0A3Q1LJT8, A0A3Q1LJY0, A0A3Q1LVV4, A0A3Q1M8P8, A0A3Q1MD64, A0A3Q1MR28, F1MKT3, F1MYF9, INPP5B, INPP5J, INPPL1, ITPK1, ITPKA, ITPKB, ITPKC, OCRL, PLCB1, PLCB4, PLCD1, PLCD3, PLCE1, PLCG2, PLCH1, PLCZ1, PTEN